# Folate biosynthesis - Archaeon GW2011_AR10
KEGG pathway agw00790
Organism: Archaeon GW2011_AR10 (Prokaryotes > Archaea > unclassified Archaea)
Genes are placed on KEGG's reference pathway by orthology. The organism may not use every step.
Class: Metabolism > Metabolism of cofactors and vitamins

Reactions
  GTP => Formamidopyrimidine nucleoside triphosphate. GTP + H2O <=> Formamidopyrimidine nucleoside triphosphate (R00428, EC 3.5.4.16). Catalysed by GTP cyclohydrolase IA: folE (QT03_C0001G0207).
  Formamidopyrimidine nucleoside triphosphate => 2,5-Diaminopyrimidine nucleoside triphosphate. Formamidopyrimidine nucleoside triphosphate + H2O <=> 2,5-Diaminopyrimidine nucleoside triphosphate + Formate (R05046, EC 3.5.4.16). Catalysed by GTP cyclohydrolase IA: folE.
  2,5-Diaminopyrimidine nucleoside triphosphate <=> 2,5-Diamino-6-(5'-triphosphoryl-3',4'-trihydroxy-2'-oxopentyl)-amino-4-oxopyrimidine (R05048, EC 3.5.4.16). Catalysed by GTP cyclohydrolase IA: folE.
  2,5-Diamino-6-(5'-triphosphoryl-3',4'-trihydroxy-2'-oxopentyl)-amino-4-oxopyrimidine => 7,8-Dihydroneopterin 3'-triphosphate. 7,8-Dihydroneopterin 3'-triphosphate + H2O <=> 2,5-Diamino-6-(5'-triphosphoryl-3',4'-trihydroxy-2'-oxopentyl)-amino-4-oxopyrimidine (R04639, EC 3.5.4.16). Catalysed by GTP cyclohydrolase IA: folE.
  6-(Hydroxymethyl)-7,8-dihydropterin => 6-Hydroxymethyl-7,8-dihydropterin diphosphate. ATP + 6-(Hydroxymethyl)-7,8-dihydropterin <=> AMP + 6-Hydroxymethyl-7,8-dihydropterin diphosphate (R03503, EC 2.7.6.3). Catalysed by 2-amino-4-hydroxy-6-hydroxymethyldihydropteridine diphosphokinase: QT03_C0001G0206.
  Dihydropteroate => Dihydrofolate. ATP + Dihydropteroate + L-Glutamate <=> ADP + Orthophosphate + Dihydrofolate (R02237, EC 6.3.2.12, 6.3.2.17). Catalysed by dihydrofolate synthase / folylpolyglutamate synthase: QT03_C0001G0185.
  GTP => 2,5-Diamino-6-(5-phospho-D-ribosylamino)pyrimidin-4(3H)-one. GTP + 4 H2O <=> Formate + 2,5-Diamino-6-(5-phospho-D-ribosylamino)pyrimidin-4(3H)-one + 2 Orthophosphate (R00425, EC 3.5.4.25). Catalysed by 3,4-dihydroxy 2-butanone 4-phosphate synthase / GTP cyclohydrolase II: QT03_C0001G1370.
  Tetrahydrofolate <=> THF-L-glutamate. ATP + Tetrahydrofolate + L-Glutamate <=> ADP + Orthophosphate + THF-L-glutamate (R00942, EC 6.3.2.17). Catalysed by dihydrofolate synthase / folylpolyglutamate synthase: QT03_C0001G0185.
  4a-Hydroxytetrahydrobiopterin => Dihydrobiopterin. 4a-Hydroxytetrahydrobiopterin <=> Dihydrobiopterin + H2O (R04734, EC 4.2.1.96). Catalysed by 4a-hydroxytetrahydrobiopterin dehydratase: QT03_C0001G0741.
  THF-polyglutamate <=> THF-polyglutamate. ATP + THF-polyglutamate(n) + L-Glutamate <=> ADP + Orthophosphate + THF-polyglutamate(n+1) (R04241, EC 6.3.2.17). Catalysed by dihydrofolate synthase / folylpolyglutamate synthase: QT03_C0001G0185.
